Pathway: Flagellar assembly - Vagococcus carniphilus
KEGG pathway vcp02040
Organism: Vagococcus carniphilus (Prokaryotes > Bacteria > Bacilli > Vagococcus)
The steps and any description are KEGG's general ones. This genome's genes are matched to them by orthology.
Only part of this genome's gene assignments is listed here.
Class: Cellular Processes > Cell motility

[Genes]
* flgB (H9L18_07595): flagellar basal-body rod protein FlgB [K02387]
* flgC (H9L18_07600): flagellar basal-body rod protein FlgC [K02388]
* flgK (H9L18_07780): flagellar hook-associated protein 1 [K02396]
* flgM (H9L18_07770): negative regulator of flagellin synthesis FlgM [K02398]
* flhA (H9L18_07685): flagellar biosynthesis protein FlhA [K02400]
* H9L18_07680: EscU/YscU/HrcU family type III secretion system export apparatus switch protein [K02401]
* fliD (H9L18_07805): flagellar hook-associated protein 2 [K02407]
* fliE (H9L18_07605): flagellar hook-basal body complex protein FliE [K02408]
* fliF (H9L18_07610): flagellar M-ring protein FliF [K02409]
* fliG (H9L18_07615): flagellar motor switch protein FliG [K02410]
* fliI (H9L18_07625): flagellar protein export ATPase FliI [K02412; EC 7.4.2.8]
* fliJ (H9L18_07630): flagellar protein FliJ [K02413]
* fliM (H9L18_07760): flagellar motor switch protein FliM [K02416]
* fliY (H9L18_07765): flagellar motor switch protein FliN [K02417]
* fliP (H9L18_07665): flagellar biosynthesis protein FliP [K02419]
* fliQ (H9L18_07670): flagellar biosynthesis protein FliQ [K02420]
* fliR (H9L18_07675): flagellar biosynthesis protein FliR [K02421]
* fliS (H9L18_07815): flagellar secretion chaperone FliS [K02422]
* motA (H9L18_07590): chemotaxis protein MotA [K02556]
* rpoD (H9L18_08110): RNA polymerase primary sigma factor [K03086]
* rpoN (H9L18_04750): RNA polymerase sigma-54 factor [K03092]
